Oxidoreductases: acting on the aldehyde or oxo group of donors (EC 1.2) in the metabolic network rhea_CLOAB of Clostridium acetobutylicum (strain ATCC 824 / DSM 792 / JCM 1419 / IAM 19013 / LMG 5710 / NBRC 13948 / NRRL B-527 / VKM B-1787 / 2291 / W)

- glutamyl-tRNA reductase: tRNA(Glu) + NADP(+) + (S)-4-amino-5-oxopentanoate <=> NADPH + L-Glutamyl-tRNA(Glu) [generic compartment 1]. Genes: CA_C0095. EC 1.2.1.70
- aldehyde dehydrogenase (NAD(+)): NADH + a carboxylate <=> NAD(+) + an aldehyde + H2O [generic compartment 1]. Genes: CA_P0162. EC 1.2.1.3
- glyceraldehyde-3-phosphate dehydrogenase (phosphorylating): (2R)-3-phospho-glyceroyl phosphate + NADH + H(+) <=> NAD(+) + D-glyceraldehyde 3-phosphate + phosphate [generic compartment 1]. Genes: CA_C0709. EC 1.2.1.12
- N-acetyl-gamma-glutamyl-phosphate reductase: N-acetyl-L-glutamate 5-semialdehyde + NADP(+) + phosphate <=> NADPH + N-acetyl-L-glutamyl 5-phosphate + H(+) [generic compartment 1]. Genes: CA_C2390. EC 1.2.1.38
- glutamate-5-semialdehyde dehydrogenase: L-glutamate 5-semialdehyde + NADP(+) + phosphate <=> L-glutamyl 5-phosphate + NADPH + H(+) [generic compartment 1]. Genes: CA_C3254. EC 1.2.1.41
